Organism: Musicola paradisiaca Ech703, genome GCF_000023545.1 (Gammaproteobacteria); 8 of 12 orthologous groups of one pathway present.

- AtpA, FoF1-type ATP synthase, alpha subunit (COG0056; EC 7.1.2.2): DD703_RS19955 (WP_015855635.1, 513 aa)
  ATP + H2O + 4 H(+)(in) = ADP + phosphate + 5 H(+)(out)
- AtpD, FoF1-type ATP synthase, beta subunit (COG0055; EC 7.1.2.2): DD703_RS19965 (WP_015855637.1, 460 aa)
  ATP + H2O + 4 H(+)(in) = ADP + phosphate + 5 H(+)(out)
- AtpG, FoF1-type ATP synthase, gamma subunit (COG0224; EC 7.1.2.2): DD703_RS19960 (WP_015855636.1, 287 aa)
  ATP + H2O + 4 H(+)(in) = ADP + phosphate + 5 H(+)(out)
- AtpH, FoF1-type ATP synthase, delta subunit (COG0712; EC 7.1.2.2): DD703_RS19950 (WP_015855634.1, 177 aa)
  ATP + H2O + 4 H(+)(in) = ADP + phosphate + 5 H(+)(out)
- AtpC, FoF1-type ATP synthase, epsilon subunit (COG0355; EC 7.1.2.2): DD703_RS19970 (WP_015855638.1, 140 aa)
  ATP + H2O + 4 H(+)(in) = ADP + phosphate + 5 H(+)(out)
- AtpB, FoF1-type ATP synthase, membrane subunit a (COG0356; EC 7.1.2.2): DD703_RS19935 (WP_015855632.1, 260 aa)
  ATP + H2O + 4 H(+)(in) = ADP + phosphate + 5 H(+)(out)
- AtpF, FoF1-type ATP synthase, membrane subunit b or b' (COG0711; EC 7.1.2.2): DD703_RS19945 (WP_015855633.1, 156 aa)
  ATP + H2O + 4 H(+)(in) = ADP + phosphate + 5 H(+)(out)
- AtpI, FoF1-type ATP synthase accessory protein AtpI (COG3312; EC 7.1.2.2): DD703_RS19930 (WP_015855631.1, 127 aa)
  ATP + H2O + 4 H(+)(in) = ADP + phosphate + 5 H(+)(out)
Not found in this genome: AtpE (COG0636), AtpZ (COG5336), Atp1 (COG5756), AtpR (COG5757)

Pathway or system: FoF1-type ATP synthase.
